# 676721990 targets

Organism: Sisymbrium irio
Source: PlantRegMap
Method: promoter scan with the factor's binding motif, no further support

Genes with the motif in their promoter (522):
676780570 676772758 676741816 676702040 676756798 676743234 676734386 676772256 676767652 676763952 676713820 676775544 676769186 676753390 676744632 676738052 676771156 676733584 676719952 676713194 676701610 676705972 676789794 676750502 676770658
676745530 676769706 676699830 676703874 676756918 676710038 676781776 676726588 676725306 676782012 676755632 676792842 676749068 676731062 676710054 676733296 676733768 676789032 676753450 676707940 676777388 676743610 676763490 676737760 676717658
676795002 676725192 676721580 676773190 676724910 676742072 676704444 676736330 676759140 676757846 676790114 676793170 676754778 676752470 676724164 676731772 676769238 676773180 676765274 676779870 676723838 676739988 676730442 676714330 676703058
676794958 676789346 676776838 676719648 676699248 676711674 676719438 676789244 676775624 676767456 676759664 676737306 676735990 676789592 676787416 676704192 676711664 676706036 676715144 676777678 676767260 676714640 676749440 676739016 676739032
676752690 676696460 676744788 676744900 676717956 676780564 676759094 676785462 676738522 676726762 676760276 676747286 676735884 676787716 676753448 676788172 676789952 676751932 676748890 676715032 676730458 676725032 676718268 676712644 676729406
676775976 676711328 676712426 676719622 676778036 676734470 676752496 676716554 676706898 676786288 676765456 676757502 676790592 676705986 676738668 676780030 676771580 676790204 676718000 676762294 676753636 676757798 676746740 676719698 676729662
676771420 676720748 676719222 676717200 676724192 676751622 676719630 676775776 676776888 676721880 676774752 676785788 676762120 676720174 676774834 676778082 676711340 676783754 676724302 676733284 676727982 676772028 676734748 676730358 676769248
676750244 676791306 676704332 676787310 676719592 676793746 676768834 676741394 676736528 676717820 676729798 676768376 676703194 676750826 676713670 676754344 676774822 676727244 676739340 676736556 676755738 676749404 676783346 676751808 676709008
676761098 676753752 676735346 676760154 676765794 676775022 676735658 676702472 676715302 676733712 676744462 676775142 676707450 676744770 676704964 676794278 676741916 676793184 676737772 676720012 676761242 676717434 676737676 676749066 676757292
676761806 676769240 676707966 676729158 676741154 676753422 676765328 676711888 676794556 676720400 676724876 676704962 676751180 676729818 676785258 676781180 676791516 676705710 676793280 676784302 676720664 676735892 676753720 676731430 676695392
676746618 676727100 676788194 676774350 676753462 676719852 676764060 676726530 676775736 676700822 676761818 676733834 676731766 676795044 676789374 676735624 676768072 676731554 676710822 676745160 676733144 676710082 676745410 676744836 676774208
676708598 676740998 676728418 676788210 676787810 676716904 676716116 676697716 676769270 676792350 676779932 676719564 676721990 676705002 676720838 676749528 676757158 676741156 676754456 676753664 676724920 676701158 676781114 676724942 676794870
676772078 676783866 676717320 676744580 676699272 676744336 676783660 676714282 676760532 676760908 676710380 676774968 676763724 676754886 676790406 676752108 676729660 676773692 676762690 676757374 676705766 676778708 676748806 676726314 676734216
676741344 676728388 676724218 676747180 676728590 676758990 676745880 676789370 676707302 676757394 676704830 676747514 676765248 676732316 676757106 676770598 676790282 676775442 676740026 676733836 676709546 676740226 676719530 676782864 676722494
676773894 676787720 676725914 676712640 676794018 676768844 676716924 676757706 676775856 676720474 676750650 676747862 676729850 676713320 676783276 676788490 676779020 676792934 676717106 676706656 676777214 676791442 676773188 676726886 676779700
676784152 676725528 676733934 676729756 676750340 676749438 676771160 676712172 676745856 676706912 676761788 676781964 676718322 676731428 676751370 676787778 676772610 676785876 676739338 676789770 676794456 676715602 676767922 676735048 676707938
676710482 676744364 676789188 676778478 676738138 676759678 676777100 676700906 676726250 676764930 676744996 676791440 676696718 676782912 676767736 676723570 676771618 676726042 676748276 676776104 676782040 676783758 676783330 676793776 676778600
676788514 676717834 676732894 676792536 676743614 676721164 676745230 676756032 676787086 676782998 676738828 676742654 676792280 676759662 676752110 676744376 676715126 676740996 676793000 676783864 676743022 676729622 676761010 676782174 676757796
676737718 676779244 676784876 676713208 676741392 676760406 676761148 676721090 676706502 676783380 676763448 676760504 676784862 676708774 676776836 676709014 676710356 676751424 676789950 676760700 676782014 676723826 676757108 676794984 676751548
676724684 676744882 676716704 676763854 676723028 676748804 676755960 676752140 676779934 676723850 676742580 676708318 676707920 676793794 676748912 676731964 676745408 676713452 676762712 676716846 676794490 676711322 676771126 676736084 676790066
676731436 676713672 676756396 676786346 676783916 676779710 676734962 676755252 676716754 676712292 676699152 676744308 676696868 676749336 676791684 676759132 676783756 676733294 676737492 676775626 676713058 676752520
